A KEGG organism pathway
Organism: Vagococcus zengguangii (Prokaryotes > Bacteria > Bacilli > Vagococcus)
Genes are placed on KEGG's reference pathway by orthology. The organism may not use every step.
Only part of this genome's gene assignments is listed here.

## Reaction sequence 1 (genes listed for only part of it)
Step 1: Pyruvate + Thiamin diphosphate => 2-(alpha-Hydroxyethyl)thiamine diphosphate. Pyruvate + Thiamin diphosphate <=> 2-(alpha-Hydroxyethyl)thiamine diphosphate + CO2 (R00014, EC 1.2.4.1). Catalysed by pyruvate dehydrogenase E1 component subunit alpha: pdhA (FA707_07600).
Step 2: 2-(alpha-Hydroxyethyl)thiamine diphosphate + Enzyme N6-(lipoyl)lysine <=> [Dihydrolipoyllysine-residue acetyltransferase] S-acetyldihydrolipoyllysine + Thiamin diphosphate (R03270, EC 1.2.4.1). Catalysed by pyruvate dehydrogenase E1 component subunit alpha: pdhA.
Step 3: [Dihydrolipoyllysine-residue acetyltransferase] S-acetyldihydrolipoyllysine <=> Acetyl-CoA + Enzyme N6-(dihydrolipoyl)lysine. Reaction R02569.
Alternative to steps 1-3: Pyruvate => Acetyl-CoA. Pyruvate + CoA + NAD+ <=> Acetyl-CoA + CO2 + NADH + H+ (R00209, EC 1.2.1.104). Catalysed by pyruvate dehydrogenase E1 component subunit alpha: pdhA; dihydrolipoyl dehydrogenase: lpdA (FA707_06650), lpdA (FA707_07585). Alternatively: 2 Reduced ferredoxin + Acetyl-CoA + CO2 + 2 H+ <=> 2 Oxidized ferredoxin + Pyruvate + CoA (R01196, EC 1.2.7.1). Catalysed by pyruvate-ferredoxin/flavodoxin oxidoreductase: nifJ (FA707_06375), nifJ (FA707_07510). Alternatively: Pyruvate + CoA + Oxidized flavodoxin <=> Acetyl-CoA + CO2 + Reduced flavodoxin (R10866, EC 1.2.8.1). Catalysed by pyruvate-ferredoxin/flavodoxin oxidoreductase: nifJ.
Step 4: Enzyme N6-(dihydrolipoyl)lysine <=> Enzyme N6-(lipoyl)lysine. Enzyme N6-(dihydrolipoyl)lysine + NAD+ <=> Enzyme N6-(lipoyl)lysine + NADH + H+ (R07618, EC 1.8.1.4). Catalysed by dihydrolipoyl dehydrogenase: lpdA.

## Further reactions
Fumarate <=> (S)-Malate. (S)-Malate <=> Fumarate + H2O (R01082, EC 4.2.1.2). Catalysed by fumarate hydratase, class II: fumC (FA707_03565).

The pathway described above: Citrate cycle (TCA cycle) - Vagococcus zengguangii
KEGG pathway vao00020
Class: Metabolism > Carbohydrate metabolism

## Modules complete in this genome
Pyruvate oxidation, pyruvate => acetyl-CoA (M00307)
